# Peaxi162Scf00203g01315 targets (part 1 of 2)

Organism: Petunia axillaris
Source: PlantRegMap
Method: promoter scan with the factor's binding motif, no further support

Genes with the motif in their promoter (1319):
Peaxi162Scf00000g00022, Peaxi162Scf00000g00498, Peaxi162Scf00000g00741, Peaxi162Scf00000g00801, Peaxi162Scf00000g05813, Peaxi162Scf00000t00761, Peaxi162Scf00001g00124, Peaxi162Scf00001g00352, Peaxi162Scf00001g00427, Peaxi162Scf00001g04022, Peaxi162Scf00001g04232, Peaxi162Scf00002g00013, Peaxi162Scf00002g00045, Peaxi162Scf00002g00074, Peaxi162Scf00002g00419, Peaxi162Scf00002g00510, Peaxi162Scf00002g00514, Peaxi162Scf00002g01719, Peaxi162Scf00002g02218, Peaxi162Scf00002g02511, Peaxi162Scf00003g00007, Peaxi162Scf00003g00717, Peaxi162Scf00003g01818, Peaxi162Scf00003g02445, Peaxi162Scf00003g02545,
Peaxi162Scf00003g03230, Peaxi162Scf00003g04511, Peaxi162Scf00003g04840, Peaxi162Scf00003g05235, Peaxi162Scf00003g05238, Peaxi162Scf00003g05241, Peaxi162Scf00003t00391, Peaxi162Scf00004g00127, Peaxi162Scf00004g00138, Peaxi162Scf00004g00224, Peaxi162Scf00004g00387, Peaxi162Scf00004g04520, Peaxi162Scf00004g04522, Peaxi162Scf00005g00134, Peaxi162Scf00006g00715, Peaxi162Scf00006g01613, Peaxi162Scf00006g03911, Peaxi162Scf00007g00035, Peaxi162Scf00007g00125, Peaxi162Scf00007g00164, Peaxi162Scf00007g01346, Peaxi162Scf00007g01730, Peaxi162Scf00007g02859, Peaxi162Scf00008g00112, Peaxi162Scf00008g00714,
Peaxi162Scf00008g02027, Peaxi162Scf00008g02313, Peaxi162Scf00008g02524, Peaxi162Scf00008g03525, Peaxi162Scf00008g04610, Peaxi162Scf00009g00026, Peaxi162Scf00009g00082, Peaxi162Scf00009g00112, Peaxi162Scf00009g00343, Peaxi162Scf00009g01815, Peaxi162Scf00009g02316, Peaxi162Scf00010g00308, Peaxi162Scf00010g00351, Peaxi162Scf00010t00111, Peaxi162Scf00011g00034, Peaxi162Scf00011g00157, Peaxi162Scf00011g00238, Peaxi162Scf00011g00245, Peaxi162Scf00011g00359, Peaxi162Scf00011g00819, Peaxi162Scf00011g01319, Peaxi162Scf00011g01425, Peaxi162Scf00011g01534, Peaxi162Scf00011t00012, Peaxi162Scf00012g00231,
Peaxi162Scf00013g00007, Peaxi162Scf00013g00122, Peaxi162Scf00013g00332, Peaxi162Scf00013g00339, Peaxi162Scf00013g00440, Peaxi162Scf00013g00635, Peaxi162Scf00013g00739, Peaxi162Scf00013g00937, Peaxi162Scf00013g03114, Peaxi162Scf00015g00005, Peaxi162Scf00015g00521, Peaxi162Scf00015g00527, Peaxi162Scf00015g01031, Peaxi162Scf00015g02911, Peaxi162Scf00015t00081, Peaxi162Scf00015t00151, Peaxi162Scf00016g00048, Peaxi162Scf00016g00146, Peaxi162Scf00016g00166, Peaxi162Scf00016g00202, Peaxi162Scf00016g00234, Peaxi162Scf00016g00250, Peaxi162Scf00016g00626, Peaxi162Scf00016g00739, Peaxi162Scf00016g01335,
Peaxi162Scf00016g01356, Peaxi162Scf00016g01737, Peaxi162Scf00016g01745, Peaxi162Scf00016g02329, Peaxi162Scf00016g03340, Peaxi162Scf00016g03455, Peaxi162Scf00016t00151, Peaxi162Scf00017g00193, Peaxi162Scf00017g00219, Peaxi162Scf00017g00911, Peaxi162Scf00017g02914, Peaxi162Scf00017g03040, Peaxi162Scf00017g03138, Peaxi162Scf00017g03139, Peaxi162Scf00019g01113, Peaxi162Scf00020g00088, Peaxi162Scf00020g00162, Peaxi162Scf00020g00232, Peaxi162Scf00020g00814, Peaxi162Scf00020g02234, Peaxi162Scf00020g02338, Peaxi162Scf00021g00161, Peaxi162Scf00021g00213, Peaxi162Scf00021g01724, Peaxi162Scf00022g00310,
Peaxi162Scf00023g01329, Peaxi162Scf00024g00024, Peaxi162Scf00024g00053, Peaxi162Scf00025g00313, Peaxi162Scf00025g00342, Peaxi162Scf00026g00288, Peaxi162Scf00027g00138, Peaxi162Scf00027g01311, Peaxi162Scf00027g02615, Peaxi162Scf00027g02616, Peaxi162Scf00028g00094, Peaxi162Scf00029g00007, Peaxi162Scf00029g00012, Peaxi162Scf00029g00152, Peaxi162Scf00029g00173, Peaxi162Scf00030g00192, Peaxi162Scf00030t00131, Peaxi162Scf00031g00715, Peaxi162Scf00031g00823, Peaxi162Scf00031g01524, Peaxi162Scf00031t00081, Peaxi162Scf00032g00064, Peaxi162Scf00032g00171, Peaxi162Scf00032g00191, Peaxi162Scf00032g01117,
Peaxi162Scf00032g01118, Peaxi162Scf00033g00251, Peaxi162Scf00033g00711, Peaxi162Scf00033g01322, Peaxi162Scf00033g02834, Peaxi162Scf00034g00114, Peaxi162Scf00035g00414, Peaxi162Scf00035g03125, Peaxi162Scf00035g03126, Peaxi162Scf00036g00148, Peaxi162Scf00036g00710, Peaxi162Scf00036g02217, Peaxi162Scf00037g00122, Peaxi162Scf00037g00330, Peaxi162Scf00037g00424, Peaxi162Scf00037g01215, Peaxi162Scf00037g01221, Peaxi162Scf00037g01227, Peaxi162Scf00038g00247, Peaxi162Scf00038g00714, Peaxi162Scf00038g00840, Peaxi162Scf00038g00920, Peaxi162Scf00038g01034, Peaxi162Scf00038g01416, Peaxi162Scf00038g01715,
Peaxi162Scf00038g01811, Peaxi162Scf00038g01829, Peaxi162Scf00038g01940, Peaxi162Scf00038g02237, Peaxi162Scf00038g02329, Peaxi162Scf00038g02343, Peaxi162Scf00039g00117, Peaxi162Scf00039g00159, Peaxi162Scf00039g00614, Peaxi162Scf00039g01224, Peaxi162Scf00039g01626, Peaxi162Scf00039t00041, Peaxi162Scf00040g00031, Peaxi162Scf00041g00209, Peaxi162Scf00041g00213, Peaxi162Scf00041g00317, Peaxi162Scf00041g00433, Peaxi162Scf00041g00434, Peaxi162Scf00041g01511, Peaxi162Scf00044g01218, Peaxi162Scf00045g00112, Peaxi162Scf00045g00159, Peaxi162Scf00045g00625, Peaxi162Scf00045g00629, Peaxi162Scf00045g01332,
Peaxi162Scf00045g01531, Peaxi162Scf00045g01930, Peaxi162Scf00045g02037, Peaxi162Scf00045g02127, Peaxi162Scf00045g02238, Peaxi162Scf00045t00141, Peaxi162Scf00046g00227, Peaxi162Scf00046g00229, Peaxi162Scf00046g00230, Peaxi162Scf00047g00519, Peaxi162Scf00047g01542, Peaxi162Scf00047g01824, Peaxi162Scf00047g02324, Peaxi162Scf00047g02333, Peaxi162Scf00048g00055, Peaxi162Scf00048g00166, Peaxi162Scf00048g00184, Peaxi162Scf00048g01417, Peaxi162Scf00049g00029, Peaxi162Scf00049g00231, Peaxi162Scf00050g00214, Peaxi162Scf00051g00193, Peaxi162Scf00052g00119, Peaxi162Scf00054g00098, Peaxi162Scf00054g00186,
Peaxi162Scf00056g00015, Peaxi162Scf00056g00255, Peaxi162Scf00057g00095, Peaxi162Scf00057g00224, Peaxi162Scf00057g02231, Peaxi162Scf00058g00086, Peaxi162Scf00058g00238, Peaxi162Scf00058g00614, Peaxi162Scf00059g00715, Peaxi162Scf00059g00716, Peaxi162Scf00060g02214, Peaxi162Scf00060g02216, Peaxi162Scf00060g02217, Peaxi162Scf00062g00230, Peaxi162Scf00062g00418, Peaxi162Scf00062g00930, Peaxi162Scf00062g01613, Peaxi162Scf00062g01917, Peaxi162Scf00062g02315, Peaxi162Scf00063g02322, Peaxi162Scf00064g00139, Peaxi162Scf00064g01526, Peaxi162Scf00064g01629, Peaxi162Scf00065g00521, Peaxi162Scf00065g01432,
Peaxi162Scf00065g01533, Peaxi162Scf00066g00717, Peaxi162Scf00066g01220, Peaxi162Scf00066g01518, Peaxi162Scf00067g01814, Peaxi162Scf00067g01920, Peaxi162Scf00067g02523, Peaxi162Scf00068g00085, Peaxi162Scf00068g01810, Peaxi162Scf00068g02117, Peaxi162Scf00069g00043, Peaxi162Scf00069g00161, Peaxi162Scf00069g00510, Peaxi162Scf00069g01513, Peaxi162Scf00069g01736, Peaxi162Scf00069g02020, Peaxi162Scf00070g00122, Peaxi162Scf00071g00438, Peaxi162Scf00071g00528, Peaxi162Scf00071g00544, Peaxi162Scf00071g00936, Peaxi162Scf00071g00937, Peaxi162Scf00073g00181, Peaxi162Scf00073g00226, Peaxi162Scf00073g00231,
Peaxi162Scf00073g01611, Peaxi162Scf00073g01724, Peaxi162Scf00073g01929, Peaxi162Scf00073g02029, Peaxi162Scf00073g02335, Peaxi162Scf00073g10232, Peaxi162Scf00074g00017, Peaxi162Scf00074g00039, Peaxi162Scf00074g00073, Peaxi162Scf00074g00353, Peaxi162Scf00074g00542, Peaxi162Scf00074g00621, Peaxi162Scf00074g00735, Peaxi162Scf00074g00929, Peaxi162Scf00074g01126, Peaxi162Scf00074g01220, Peaxi162Scf00074g01615, Peaxi162Scf00074g01710, Peaxi162Scf00074g01725, Peaxi162Scf00074g01737, Peaxi162Scf00075g00020, Peaxi162Scf00075g01812, Peaxi162Scf00076g01050, Peaxi162Scf00077g00085, Peaxi162Scf00078g00103,
Peaxi162Scf00078g00144, Peaxi162Scf00078g00733, Peaxi162Scf00078g01026, Peaxi162Scf00078g01420, Peaxi162Scf00079g01814, Peaxi162Scf00080g00187, Peaxi162Scf00080g01315, Peaxi162Scf00081g01223, Peaxi162Scf00081g01515, Peaxi162Scf00082g00122, Peaxi162Scf00082g01311, Peaxi162Scf00083g00623, Peaxi162Scf00083g00914, Peaxi162Scf00083t00151, Peaxi162Scf00084g00818, Peaxi162Scf00085g00191, Peaxi162Scf00085g00201, Peaxi162Scf00085g00202, Peaxi162Scf00087g00128, Peaxi162Scf00087t00131, Peaxi162Scf00088g00085, Peaxi162Scf00088g00616, Peaxi162Scf00088g01625, Peaxi162Scf00089g00072, Peaxi162Scf00089g00152,
Peaxi162Scf00089g00522, Peaxi162Scf00089g00833, Peaxi162Scf00089g00912, Peaxi162Scf00089g00930, Peaxi162Scf00089g01132, Peaxi162Scf00089g01230, Peaxi162Scf00089g01316, Peaxi162Scf00089g01737, Peaxi162Scf00089g01842, Peaxi162Scf00091g00616, Peaxi162Scf00094g00112, Peaxi162Scf00095g00001, Peaxi162Scf00095g00032, Peaxi162Scf00095g00056, Peaxi162Scf00095g00168, Peaxi162Scf00095g00217, Peaxi162Scf00095g00921, Peaxi162Scf00095g01016, Peaxi162Scf00096g01311, Peaxi162Scf00097g00171, Peaxi162Scf00097g01214, Peaxi162Scf00098g00813, Peaxi162Scf00098g00814, Peaxi162Scf00099g01818, Peaxi162Scf00100g00017,
Peaxi162Scf00100g00124, Peaxi162Scf00100g00510, Peaxi162Scf00100g00724, Peaxi162Scf00102g00086, Peaxi162Scf00102g00521, Peaxi162Scf00102g00730, Peaxi162Scf00102g01139, Peaxi162Scf00102g01558, Peaxi162Scf00103g01116, Peaxi162Scf00104g00014, Peaxi162Scf00104g00310, Peaxi162Scf00104g00818, Peaxi162Scf00104g01210, Peaxi162Scf00105g00059, Peaxi162Scf00106g00324, Peaxi162Scf00107g01914, Peaxi162Scf00107g02024, Peaxi162Scf00108g00811, Peaxi162Scf00108g01215, Peaxi162Scf00108g01317, Peaxi162Scf00109g00112, Peaxi162Scf00109g00310, Peaxi162Scf00110g01617, Peaxi162Scf00110g01622, Peaxi162Scf00110t00182,
Peaxi162Scf00111g00225, Peaxi162Scf00111g00532, Peaxi162Scf00111g00821, Peaxi162Scf00112t00081, Peaxi162Scf00114g00001, Peaxi162Scf00114g00117, Peaxi162Scf00114g00812, Peaxi162Scf00116g00028, Peaxi162Scf00116g00118, Peaxi162Scf00117g00094, Peaxi162Scf00117g00142, Peaxi162Scf00118g00031, Peaxi162Scf00118g00149, Peaxi162Scf00119g00015, Peaxi162Scf00119g00837, Peaxi162Scf00119g00947, Peaxi162Scf00119t00062, Peaxi162Scf00120g00412, Peaxi162Scf00121g00018, Peaxi162Scf00121g00414, Peaxi162Scf00121g02441, Peaxi162Scf00121t00141, Peaxi162Scf00122g02215, Peaxi162Scf00123g00096, Peaxi162Scf00123g01015,
Peaxi162Scf00123g01123, Peaxi162Scf00123g01731, Peaxi162Scf00128g00020, Peaxi162Scf00128g00176, Peaxi162Scf00128g00834, Peaxi162Scf00128g01038, Peaxi162Scf00128g01541, Peaxi162Scf00128g01742, Peaxi162Scf00129g00042, Peaxi162Scf00129g00129, Peaxi162Scf00129g00633, Peaxi162Scf00129g00742, Peaxi162Scf00129g01231, Peaxi162Scf00129g01336, Peaxi162Scf00129g01640, Peaxi162Scf00129g01671, Peaxi162Scf00130g00063, Peaxi162Scf00130g00127, Peaxi162Scf00130g00824, Peaxi162Scf00132g00074, Peaxi162Scf00132g00229, Peaxi162Scf00132g01411, Peaxi162Scf00133g00171, Peaxi162Scf00133g00613, Peaxi162Scf00134g00913,
Peaxi162Scf00134g01220, Peaxi162Scf00136g00166, Peaxi162Scf00136g00622, Peaxi162Scf00137g00026, Peaxi162Scf00138g01512, Peaxi162Scf00139g00057, Peaxi162Scf00139g00098, Peaxi162Scf00139g01118, Peaxi162Scf00140g00139, Peaxi162Scf00140g01128, Peaxi162Scf00140g01134, Peaxi162Scf00140g01220, Peaxi162Scf00141g00107, Peaxi162Scf00141g00622, Peaxi162Scf00141g00924, Peaxi162Scf00141g01026, Peaxi162Scf00145g01214, Peaxi162Scf00146g00068, Peaxi162Scf00146g00614, Peaxi162Scf00146g01127, Peaxi162Scf00147g00136, Peaxi162Scf00147g00613, Peaxi162Scf00147g00710, Peaxi162Scf00149g00023, Peaxi162Scf00149g00075,
Peaxi162Scf00149g00222, Peaxi162Scf00149g00225, Peaxi162Scf00149g00312, Peaxi162Scf00150g00410, Peaxi162Scf00150g10111, Peaxi162Scf00152g00093, Peaxi162Scf00152g00111, Peaxi162Scf00152g00242, Peaxi162Scf00152g00245, Peaxi162Scf00152g00643, Peaxi162Scf00152g00934, Peaxi162Scf00152g01342, Peaxi162Scf00153g00186, Peaxi162Scf00153g01027, Peaxi162Scf00153g01319, Peaxi162Scf00154g00133, Peaxi162Scf00156g00415, Peaxi162Scf00156g01211, Peaxi162Scf00157g01646, Peaxi162Scf00159g00038, Peaxi162Scf00159g00054, Peaxi162Scf00159g00820, Peaxi162Scf00159g00911, Peaxi162Scf00159g01029, Peaxi162Scf00160g00034,
Peaxi162Scf00160g00035, Peaxi162Scf00160g00105, Peaxi162Scf00160g00106, Peaxi162Scf00160g00714, Peaxi162Scf00160g00912, Peaxi162Scf00160g01117, Peaxi162Scf00160g01123, Peaxi162Scf00160g01228, Peaxi162Scf00160g01316, Peaxi162Scf00160g01331, Peaxi162Scf00160g01521, Peaxi162Scf00162g00042, Peaxi162Scf00163g00133, Peaxi162Scf00164g00097, Peaxi162Scf00164g01413, Peaxi162Scf00165g00213, Peaxi162Scf00165g01216, Peaxi162Scf00165g01517, Peaxi162Scf00166g00017, Peaxi162Scf00166g00626, Peaxi162Scf00167g00017, Peaxi162Scf00167g00092, Peaxi162Scf00167g01221, Peaxi162Scf00169g00094, Peaxi162Scf00169g00223,
Peaxi162Scf00169g01812, Peaxi162Scf00170g00063, Peaxi162Scf00171g00011, Peaxi162Scf00171g00033, Peaxi162Scf00171g00065, Peaxi162Scf00171g00419, Peaxi162Scf00171g00427, Peaxi162Scf00171g00525, Peaxi162Scf00171g00727, Peaxi162Scf00171g00918, Peaxi162Scf00172g00071, Peaxi162Scf00173g00083, Peaxi162Scf00173g00323, Peaxi162Scf00174g00045, Peaxi162Scf00174g00054, Peaxi162Scf00174g00217, Peaxi162Scf00175g00109, Peaxi162Scf00178g00015, Peaxi162Scf00178g00132, Peaxi162Scf00178g01715, Peaxi162Scf00180g00129, Peaxi162Scf00180g00520, Peaxi162Scf00180g01013, Peaxi162Scf00182g00009, Peaxi162Scf00182g00101,
Peaxi162Scf00183g01421, Peaxi162Scf00185g00095, Peaxi162Scf00188g00537, Peaxi162Scf00188g00617, Peaxi162Scf00188g00813, Peaxi162Scf00188g01019, Peaxi162Scf00189g00525, Peaxi162Scf00190g00719, Peaxi162Scf00191g00113, Peaxi162Scf00192g00022, Peaxi162Scf00192g00216, Peaxi162Scf00192g00510, Peaxi162Scf00192g00522, Peaxi162Scf00192g00613, Peaxi162Scf00192g00617, Peaxi162Scf00192g00911, Peaxi162Scf00192g01213, Peaxi162Scf00192g01411, Peaxi162Scf00192g01413, Peaxi162Scf00193g00094, Peaxi162Scf00193g00816, Peaxi162Scf00194g00002, Peaxi162Scf00194g00014, Peaxi162Scf00194g00929, Peaxi162Scf00194g01039,
Peaxi162Scf00195g00313, Peaxi162Scf00195g00519, Peaxi162Scf00195g01111, Peaxi162Scf00195g01223, Peaxi162Scf00196g00108, Peaxi162Scf00196g01022, Peaxi162Scf00198g00217, Peaxi162Scf00198g00411, Peaxi162Scf00198g01527, Peaxi162Scf00198t00114, Peaxi162Scf00200g01611, Peaxi162Scf00201g00004, Peaxi162Scf00201g00034, Peaxi162Scf00202g00089, Peaxi162Scf00203g00081, Peaxi162Scf00203g00110, Peaxi162Scf00205g00617, Peaxi162Scf00205g01127, Peaxi162Scf00207g00045, Peaxi162Scf00207g00139, Peaxi162Scf00207g00165, Peaxi162Scf00207g01124, Peaxi162Scf00207g01313, Peaxi162Scf00207g01546, Peaxi162Scf00207g01558,
Peaxi162Scf00209g00937, Peaxi162Scf00210g00093, Peaxi162Scf00211g00310, Peaxi162Scf00211g01734, Peaxi162Scf00212g00073, Peaxi162Scf00212t00014, Peaxi162Scf00213g00118, Peaxi162Scf00213g00940, Peaxi162Scf00213g01420, Peaxi162Scf00214g01312, Peaxi162Scf00216g01419, Peaxi162Scf00218g00813, Peaxi162Scf00218g02111, Peaxi162Scf00220g00211, Peaxi162Scf00222g00023, Peaxi162Scf00222g00316, Peaxi162Scf00222g00329, Peaxi162Scf00222g00337, Peaxi162Scf00223g01010, Peaxi162Scf00224g00513, Peaxi162Scf00225g00132, Peaxi162Scf00225g00424, Peaxi162Scf00227g00048, Peaxi162Scf00227g00213, Peaxi162Scf00228g00024,
Peaxi162Scf00228g00099, Peaxi162Scf00229g01010, Peaxi162Scf00230g00038, Peaxi162Scf00230g00099, Peaxi162Scf00231g00224, Peaxi162Scf00231g00333, Peaxi162Scf00231g00617, Peaxi162Scf00231g00915, Peaxi162Scf00231g01017, Peaxi162Scf00231g01117, Peaxi162Scf00231g01221, Peaxi162Scf00232g00022, Peaxi162Scf00232g00091, Peaxi162Scf00232g00416, Peaxi162Scf00234g00019, Peaxi162Scf00235g00010, Peaxi162Scf00235g00733, Peaxi162Scf00235g00819, Peaxi162Scf00235g00837, Peaxi162Scf00236g00013, Peaxi162Scf00237g00101, Peaxi162Scf00239g00098, Peaxi162Scf00240g00144, Peaxi162Scf00240g01427, Peaxi162Scf00241g00030,
Peaxi162Scf00241g00624, Peaxi162Scf00243g00112, Peaxi162Scf00245g00136, Peaxi162Scf00246g01120, Peaxi162Scf00247g00617, Peaxi162Scf00248g00312, Peaxi162Scf00251g00411, Peaxi162Scf00251g01217, Peaxi162Scf00253g00142, Peaxi162Scf00253g00723, Peaxi162Scf00253g01410, Peaxi162Scf00255g00091, Peaxi162Scf00257g00081, Peaxi162Scf00258g00024, Peaxi162Scf00258g00411, Peaxi162Scf00260g00420, Peaxi162Scf00263g00229, Peaxi162Scf00263g00927, Peaxi162Scf00263g01414, Peaxi162Scf00265g00091, Peaxi162Scf00268g00911, Peaxi162Scf00268g01125, Peaxi162Scf00269g00079, Peaxi162Scf00271g00133, Peaxi162Scf00271g00522,
Peaxi162Scf00271g00618, Peaxi162Scf00271g00837, Peaxi162Scf00272g00049, Peaxi162Scf00274g00023, Peaxi162Scf00274g00057, Peaxi162Scf00274g00311, Peaxi162Scf00274g00343, Peaxi162Scf00274g00835, Peaxi162Scf00275g00085, Peaxi162Scf00275g00215, Peaxi162Scf00276g00312, Peaxi162Scf00282g00062, Peaxi162Scf00282g00110, Peaxi162Scf00282g00133, Peaxi162Scf00282g00137, Peaxi162Scf00282g00419, Peaxi162Scf00285g00229, Peaxi162Scf00285g00443, Peaxi162Scf00286g00911, Peaxi162Scf00286g01035, Peaxi162Scf00287g00141, Peaxi162Scf00287g01620, Peaxi162Scf00288g00096, Peaxi162Scf00290g00062, Peaxi162Scf00290g00111
